Organism: Halomonas salipaludis. Proteins placed by automatic annotation (unreviewed entries).

Sub-pathway: XMP from xanthine
Step 1 of 1: xanthine phosphoribosyltransferase (EC 2.4.2.22); hypoxanthine phosphoribosyltransferase (EC 2.4.2.8). Genes: gpt (CK498_01070, A0A2A2F2V2)
  XMP + diphosphate = xanthine + 5-phospho-alpha-D-ribose 1-diphosphate [RHEA:10800]
  IMP + diphosphate = hypoxanthine + 5-phospho-alpha-D-ribose 1-diphosphate [RHEA:17973]
  GMP + diphosphate = guanine + 5-phospho-alpha-D-ribose 1-diphosphate [RHEA:25424]

Pathway: XMP biosynthesis via salvage pathway (purine metabolism) in Halomonas salipaludis.
